Organism: Pseudohalioglobus lutimaris. Proteins placed by automatic annotation (unreviewed entries).

Sub-pathway: L-serine from 3-phospho-D-glycerate
Step 1 of 3: phosphoglycerate dehydrogenase (EC 1.1.1.95); 2-oxoglutarate reductase (EC 1.1.1.399). Genes: C0039_09760 (A0A2N5X326), C0039_01305 (A0A2N5X8H5)
  (2R)-3-phosphoglycerate + NAD(+) = 3-phosphooxypyruvate + NADH + H(+) [RHEA:12641]
  (R)-2-hydroxyglutarate + NAD(+) = 2-oxoglutarate + NADH + H(+) [RHEA:49612]
Step 2 of 3: phosphoserine transaminase (EC 2.6.1.52). Genes: serC (C0039_07075, A0A2N5X5K2)
  O-phospho-L-serine + 2-oxoglutarate = 3-phosphooxypyruvate + L-glutamate [RHEA:14329]
  4-(phosphooxy)-L-threonine + 2-oxoglutarate = (R)-3-hydroxy-2-oxo-4-phosphooxybutanoate + L-glutamate [RHEA:16573]
Step 3 of 3: phosphoserine phosphatase (EC 3.1.3.3). Genes: serB (C0039_08405, A0A2N5X3N8)
  O-phospho-D-serine + H2O = D-serine + phosphate [RHEA:24873]
  O-phospho-L-serine + H2O = L-serine + phosphate [RHEA:21208]

Pathway: L-serine biosynthesis (amino-acid biosynthesis) in Pseudohalioglobus lutimaris.
